Glyoxylate and dicarboxylate metabolism - Ostrinia nubilalis (European corn borer)
KEGG pathway onu00630
Organism: Ostrinia nubilalis (European corn borer) (Eukaryotes > Animals > Insects > Lepidoptera)
Derived from the reference map by orthology, which does not show that the pathway is active here.
Class: Metabolism > Carbohydrate metabolism

Photorespiration (module M00532, partly present)
(1) D-Ribulose 1,5-bisphosphate => 2-Phosphoglycolate + 3-Phospho-D-glycerate. Reaction R03140. No gene is listed for this step.
(2) 2-Phosphoglycolate => Glycolate. 2-Phosphoglycolate + H2O <=> Glycolate + Orthophosphate (R01334, EC 3.1.3.18). Catalysed by phosphoglycolate phosphatase: 135077177.
(3) Glycolate + Oxygen <=> Glyoxylate + Hydrogen peroxide (R00475, EC 1.1.3.15). Catalysed by (S)-2-hydroxy-acid oxidase: Hao (135086552).
(4) Hydrogen peroxide => Oxygen. 2 Hydrogen peroxide <=> Oxygen + 2 H2O (R00009, EC 1.11.1.6). Catalysed by catalase: 135071311, 135071548, 135072288, 135075834, Cat (135086643).
(5) From the product of step 3: Glyoxylate + L-Glutamate => 2-Oxoglutarate + Glycine. Glycine + 2-Oxoglutarate <=> Glyoxylate + L-Glutamate (R00372, EC 2.6.1.44). Catalysed by alanine-glyoxylate transaminase / (R)-3-amino-2-methylpropionate-pyruvate transaminase: 135077717, 135086785; alanine-glyoxylate transaminase / serine-glyoxylate transaminase / serine-pyruvate transaminase: Agxt (135075568).
Alternative to step 5: Glyoxylate => Glycine. L-Alanine + Glyoxylate <=> Pyruvate + Glycine (R00369, EC 2.6.1.44). Catalysed by alanine-glyoxylate transaminase / (R)-3-amino-2-methylpropionate-pyruvate transaminase: 135077717, 135086785; alanine-glyoxylate transaminase / serine-glyoxylate transaminase / serine-pyruvate transaminase: Agxt.
(6) Glycine => L-Serine. 5,10-Methylenetetrahydrofolate + Glycine + H2O <=> Tetrahydrofolate + L-Serine (R00945, EC 2.1.2.1). Catalysed by glycine hydroxymethyltransferase: Shmt (135074643).
(7) L-Serine + Glyoxylate <=> Hydroxypyruvate + Glycine (R00588, EC 2.6.1.45). Catalysed by alanine-glyoxylate transaminase / serine-glyoxylate transaminase / serine-pyruvate transaminase: Agxt.
(8) Hydroxypyruvate => D-Glycerate. D-Glycerate + NAD+ <=> Hydroxypyruvate + NADH + H+ (R01388, EC 1.1.1.81). Catalysed by glyoxylate/hydroxypyruvate reductase: 135078967, 135078969, 135078980. Alternatively: D-Glycerate + NADP+ <=> Hydroxypyruvate + NADPH + H+ (R01392, EC 1.1.1.79, 1.1.1.81). Catalysed by glyoxylate/hydroxypyruvate reductase: 135078967, 135078969, 135078980.
(9) D-Glycerate => 3-Phospho-D-glycerate. Reaction R01514. No gene is listed for this step.
(10) From the product of step 7: Glycine => Ammonia. Glycine + Tetrahydrofolate + NAD+ <=> 5,10-Methylenetetrahydrofolate + Ammonia + CO2 + NADH + H+ (R01221, EC 1.4.1.27). Catalysed by glycine cleavage system P protein (glycine dehydrogenase): 135088654; dihydrolipoyl dehydrogenase: DLDH (135071087); glycine cleavage system T protein (aminomethyltransferase): 135081549; glycine cleavage system H protein: 135077411, 135087247.

Glyoxylate cycle (module M00012, partly present)
(1) Acetyl-CoA + Oxaloacetate <=> Citrate. Citrate + CoA <=> Acetyl-CoA + H2O + Oxaloacetate (R00351, EC 2.3.3.1). Catalysed by citrate synthase: kdn (135086702).
(2) Citrate <=> cis-Aconitate. Citrate <=> cis-Aconitate + H2O (R01325, EC 4.2.1.3). Catalysed by aconitate hydratase: mAcon1 (135074697), 135085312.
(3) cis-Aconitate <=> Isocitrate. Isocitrate <=> cis-Aconitate + H2O (R01900, EC 4.2.1.3). Catalysed by aconitate hydratase: mAcon1, 135085312.
(4) Isocitrate => Glyoxylate. Reaction R00479. No gene is listed for this step.
(5) Acetyl-CoA + Glyoxylate => (S)-Malate. Reaction R00472 or R00473 then R10612. No gene is listed for this step.
(6) (S)-Malate <=> Oxaloacetate. (S)-Malate + NAD+ <=> Oxaloacetate + NADH + H+ (R00342, EC 1.1.1.37). Catalysed by malate dehydrogenase: Mdh1 (135072675); malate dehydrogenase: 135075544, 135078939, Mdh2 (135082075).

Further reactions
Acetyl-CoA => Acetoacetyl-CoA. 2 Acetyl-CoA <=> CoA + Acetoacetyl-CoA (R00238, EC 2.3.1.9). Catalysed by acetyl-CoA C-acetyltransferase: Acat1 (135076266).
Glycolate <=> Glyoxylate. Glycolate + NADP+ <=> Glyoxylate + NADPH + H+ (R00465, EC 1.1.1.79). Catalysed by glyoxylate/hydroxypyruvate reductase: 135078967, 135078969, 135078980.
L-Glutamate => L-Glutamine. ATP + L-Glutamate + Ammonia <=> ADP + Orthophosphate + L-Glutamine (R00253, EC 6.3.1.2). Catalysed by glutamine synthetase: 135072033, 135072034, 135087048, 135088665.
Hydroxypyruvate <=> 2-Hydroxy-3-oxopropanoate (R01394, EC 5.3.1.22). Catalysed by hydroxypyruvate isomerase: Gip (135081543).
D-Glycerate => 2-Phospho-D-glycerate. D-Glycerate + ATP <=> 2-Phospho-D-glycerate + ADP (R08572, EC 2.7.1.165). Catalysed by glycerate 2-kinase: 135083924.
Acetate => Acetyl-CoA. ATP + Acetate + CoA <=> AMP + Diphosphate + Acetyl-CoA (R00235, EC 6.2.1.1). Catalysed by acetyl-CoA synthetase: AcCoAS (135086810).
N-Formylderivatives => Formate. L-Formylkynurenine + H2O <=> Formate + L-Kynurenine (R01959, EC 3.5.1.9). Catalysed by arylformamidase: 135081011.

Modules complete in this genome
Glycine cleavage system (M00621)
